Organism: Bacteroides helcogenes P 36-108. Proteins placed by automatic annotation (unreviewed entries).

Sub-pathway: isopentenyl diphosphate from 1-deoxy-D-xylulose 5-phosphate
Step 1 of 6: 1-deoxy-D-xylulose-5-phosphate reductoisomerase (EC 1.1.1.267). Genes: dxr (Bache_3220, E6SRQ4)
  2-C-methyl-D-erythritol 4-phosphate + NADP(+) = 1-deoxy-D-xylulose 5-phosphate + NADPH + H(+) [RHEA:13717]
Step 2 of 6: 2-C-methyl-D-erythritol 4-phosphate cytidylyltransferase (EC 2.7.7.60). Genes: ispD (Bache_0085, E6SRV6)
  2-C-methyl-D-erythritol 4-phosphate + CTP + H(+) = 4-CDP-2-C-methyl-D-erythritol + diphosphate [RHEA:13429]
Step 3 of 6: 4-(cytidine 5'-diphospho)-2-C-methyl-D-erythritol kinase (EC 2.7.1.148). Genes: ispE (Bache_2195, E6SS96)
  4-CDP-2-C-methyl-D-erythritol + ATP = 4-CDP-2-C-methyl-D-erythritol 2-phosphate + ADP + H(+) [RHEA:18437]
Step 4 of 6: 2-C-methyl-D-erythritol 2,4-cyclodiphosphate synthase (EC 4.6.1.12). Genes: ispF (Bache_0140, E6SSJ8)
  4-CDP-2-C-methyl-D-erythritol 2-phosphate = 2-C-methyl-D-erythritol 2,4-cyclic diphosphate + CMP [RHEA:23864]
Step 5 of 6: (E)-4-hydroxy-3-methylbut-2-enyl-diphosphate synthase (flavodoxin) (EC 1.17.7.3); (E)-4-hydroxy-3-methylbut-2-enyl-diphosphate synthase (ferredoxin) (EC 1.17.7.1). Genes: ispG (Bache_0945, E6SQI6)
  (2E)-4-hydroxy-3-methylbut-2-enyl diphosphate + oxidized [flavodoxin] + H2O + 2 H(+) = 2-C-methyl-D-erythritol 2,4-cyclic diphosphate + reduced [flavodoxin] [RHEA:43604]
  (2E)-4-hydroxy-3-methylbut-2-enyl diphosphate + 2 oxidized [2Fe-2S]-[ferredoxin] + H2O = 2-C-methyl-D-erythritol 2,4-cyclic diphosphate + 2 reduced [2Fe-2S]-[ferredoxin] + H(+) [RHEA:26119]
Step 6 of 6: 4-hydroxy-3-methylbut-2-enyl diphosphate reductase (EC 1.17.7.4). Genes: ispH (Bache_3311, E6ST30)
  dimethylallyl diphosphate + 2 oxidized [2Fe-2S]-[ferredoxin] + H2O = (2E)-4-hydroxy-3-methylbut-2-enyl diphosphate + 2 reduced [2Fe-2S]-[ferredoxin] + 2 H(+) [RHEA:24825]
  isopentenyl diphosphate + 2 oxidized [2Fe-2S]-[ferredoxin] + H2O = (2E)-4-hydroxy-3-methylbut-2-enyl diphosphate + 2 reduced [2Fe-2S]-[ferredoxin] + 2 H(+) [RHEA:24488]

Pathway: isopentenyl diphosphate biosynthesis via DXP pathway (isoprenoid biosynthesis) in Bacteroides helcogenes P 36-108.
